# Lysine biosynthesis - Pyrococcus woesei
KEGG pathway pwe00300
Organism: Pyrococcus woesei (Prokaryotes > Archaea > Methanobacteriota > Pyrococcus)
The steps and any description are KEGG's general ones. This genome's genes are matched to them by orthology.
Only part of this genome's gene assignments is listed here.
Class: Metabolism > Amino acid metabolism

[Reactions]
2-Oxoadipate <=> L-2-Aminoadipate. L-2-Aminoadipate + 2-Oxoglutarate <=> 2-Oxoadipate + L-Glutamate (R01939, EC 2.6.1.39). Catalysed by 2-aminoadipate transaminase: ACMFNG_03550.
4-Phospho-L-aspartate => L-Aspartate 4-semialdehyde. L-Aspartate 4-semialdehyde + Orthophosphate + NADP+ <=> 4-Phospho-L-aspartate + NADPH + H+ (R02291, EC 1.2.1.11). Catalysed by aspartate-semialdehyde dehydrogenase: asd (ACMFNG_07945).
N-Succinyl-LL-2,6-diaminoheptanedioate => LL-2,6-Diaminoheptanedioate. N-Succinyl-LL-2,6-diaminoheptanedioate + H2O <=> Succinate + LL-2,6-Diaminoheptanedioate (R02734, EC 3.5.1.18). Catalysed by succinyl-diaminopimelate desuccinylase: ACMFNG_02855.
LysW-gamma-L-alpha-aminoadipyl 6-phosphate => LysW-gamma-L-alpha-aminoadipate 6-semialdehyde. LysW-gamma-L-alpha-aminoadipyl 6-phosphate + NADPH + H+ <=> LysW-gamma-L-alpha-aminoadipate 6-semialdehyde + NADP+ + Orthophosphate (R09777, EC 1.2.1.103). Catalysed by [amino group carrier protein]-6-phospho-L-2-aminoadipate/5-phospho-L-glutamate reductase: argC (ACMFNG_01080).
